L-tryptophan biosynthesis in Robiginitalea myxolifaciens

Class: Amino-acid biosynthesis. Proteins placed by automatic annotation (unreviewed entries).

Sub-pathway: L-tryptophan from chorismate
Step 2 of 5: anthranilate phosphoribosyltransferase (EC 2.4.2.18). Genes: trpD (SAMN04490243_0336, A0A1I6FP43)
  N-(5-phospho-beta-D-ribosyl)anthranilate + diphosphate = 5-phospho-alpha-D-ribose 1-diphosphate + anthranilate [RHEA:11768]
Step 3 of 5: phosphoribosylanthranilate isomerase (EC 5.3.1.24). Genes: trpF (SAMN04490243_0338, A0A1I6FP78)
  N-(5-phospho-beta-D-ribosyl)anthranilate = 1-(2-carboxyphenylamino)-1-deoxy-D-ribulose 5-phosphate [RHEA:21540]
Step 4 of 5: indole-3-glycerol-phosphate synthase (EC 4.1.1.48). Genes: trpC (SAMN04490243_0337, A0A1I6FP46)
  1-(2-carboxyphenylamino)-1-deoxy-D-ribulose 5-phosphate + H(+) = (1S,2R)-1-C-(indol-3-yl)glycerol 3-phosphate + CO2 + H2O [RHEA:23476]
Step 5 of 5: tryptophan synthase (EC 4.2.1.20). Genes: trpA (SAMN04490243_0340, A0A1I6FP60), trpB (SAMN04490243_0339, A0A1I6FP61)
  (1S,2R)-1-C-(indol-3-yl)glycerol 3-phosphate + L-serine = D-glyceraldehyde 3-phosphate + L-tryptophan + H2O [RHEA:10532]
